MapMan bin: Phytohormone action > abscisic acid > conjugation and degradation
Species: Aegilops tauschii
Database: MapMan bin assignment (PLAZA 5.0)
Identifier: 11.1.3
Parent bin: Phytohormone action > abscisic acid
Child terms with annotated genes: Phytohormone action > abscisic acid > conjugation and degradation > abscisic acid hydroxylase (2)

Phytohormone action > abscisic acid > conjugation and degradation > abscisic acid hydroxylase (2):
- AET5Gv20568300
- AET6Gv20688500
